A KEGG organism pathway
Organism: Candidatus Nitronauta litoralis (Prokaryotes > Bacteria > Nitrospinota > Nitronauta)
Projected from a reference pathway through KEGG orthologs, so not all of it need apply to this organism.
Only part of this genome's gene assignments is listed here.

Reactions:
  4-Hydroxy-2-oxopentanoate => Pyruvate + Acetaldehyde. Acetaldehyde + Pyruvate <=> 4-Hydroxy-2-oxopentanoate (R00750, EC 4.1.3.39). Catalysed by 4-hydroxy 2-oxovalerate aldolase: G3M70_16360.

The pathway described above: Xylene degradation - Candidatus Nitronauta litoralis
KEGG pathway nli00622
Class: Metabolism > Xenobiotics biodegradation and metabolism
